# Pentose phosphate pathway - Pseudomonas lundensis
KEGG pathway plq00030
Organism: Pseudomonas lundensis (Prokaryotes > Bacteria > other Gammaproteobacteria > Pseudomonas)
Projected from a reference pathway through KEGG orthologs, so not all of it need apply to this organism.
Class: Metabolism > Carbohydrate metabolism

[Pentose phosphate pathway (Pentose phosphate cycle) (module M00004, complete in this genome)]
1. beta-D-Glucose 6-phosphate => D-Glucono-1,5-lactone 6-phosphate. beta-D-Glucose 6-phosphate + NADP+ <=> D-Glucono-1,5-lactone 6-phosphate + NADPH + H+ (R02736, EC 1.1.1.363, 1.1.1.49). Catalysed by glucose-6-phosphate 1-dehydrogenase: AA042_17570, AA042_16300. Alternatively: beta-D-Glucose 6-phosphate + NAD+ <=> D-Glucono-1,5-lactone 6-phosphate + NADH + H+ (R10907, EC 1.1.1.363). Catalysed by glucose-6-phosphate 1-dehydrogenase: AA042_17570, AA042_16300.
2. D-Glucono-1,5-lactone 6-phosphate => 6-Phospho-D-gluconate. D-Glucono-1,5-lactone 6-phosphate + H2O <=> 6-Phospho-D-gluconate (R02035, EC 3.1.1.31). Catalysed by 6-phosphogluconolactonase: AA042_16305.
3. 6-Phospho-D-gluconate => D-Ribulose 5-phosphate. 6-Phospho-D-gluconate + NADP+ <=> D-Ribulose 5-phosphate + CO2 + NADPH + H+ (R01528, EC 1.1.1.44). Catalysed by 6-phosphogluconate dehydrogenase: AA042_17565. Alternatively: 6-Phospho-D-gluconate + NAD+ <=> D-Ribulose 5-phosphate + CO2 + NADH + H+ (R10221, EC 1.1.1.343). Catalysed by 6-phosphogluconate dehydrogenase: AA042_17565.
4. D-Ribulose 5-phosphate <=> D-Xylulose 5-phosphate (R01529, EC 5.1.3.1). Catalysed by ribulose-phosphate 3-epimerase: AA042_07685.
5. From the product of step 3: D-Ribulose 5-phosphate <=> D-Ribose 5-phosphate. D-Ribose 5-phosphate <=> D-Ribulose 5-phosphate (R01056, EC 5.3.1.6). Catalysed by ribose 5-phosphate isomerase A: AA042_09135.
6. D-Ribose 5-phosphate + D-Xylulose 5-phosphate <=> Sedoheptulose 7-phosphate + D-Glyceraldehyde 3-phosphate. Sedoheptulose 7-phosphate + D-Glyceraldehyde 3-phosphate <=> D-Ribose 5-phosphate + D-Xylulose 5-phosphate (R01641, EC 2.2.1.1). Catalysed by transketolase: AA042_08365.
7. Sedoheptulose 7-phosphate + D-Glyceraldehyde 3-phosphate <=> D-Erythrose 4-phosphate + D-Fructose 6-phosphate (R08575, EC 2.2.1.2). Catalysed by transaldolase: AA042_00695.
8. D-Erythrose 4-phosphate + D-Xylulose 5-phosphate <=> D-Fructose 6-phosphate + D-Glyceraldehyde 3-phosphate. D-Fructose 6-phosphate + D-Glyceraldehyde 3-phosphate <=> D-Erythrose 4-phosphate + D-Xylulose 5-phosphate (R01067, EC 2.2.1.1). Catalysed by transketolase: AA042_08365.
9. D-Fructose 6-phosphate <=> alpha-D-Glucose 6-phosphate. alpha-D-Glucose 6-phosphate <=> D-Fructose 6-phosphate (R13199, EC 5.3.1.9). Catalysed by glucose-6-phosphate isomerase: AA042_14075.
10. alpha-D-Glucose 6-phosphate <=> beta-D-Glucose 6-phosphate (R02739, EC 5.3.1.9). Catalysed by glucose-6-phosphate isomerase: AA042_14075.

[Further reactions]
D-Fructose 1,6-bisphosphate <=> D-Glyceraldehyde 3-phosphate. D-Fructose 1,6-bisphosphate <=> Glycerone phosphate + D-Glyceraldehyde 3-phosphate (R01068, EC 4.1.2.13). Catalysed by fructose-bisphosphate aldolase, class II: AA042_08345.
2-Dehydro-3-deoxy-6-phospho-D-gluconate <=> D-Glyceraldehyde 3-phosphate + Pyruvate (R05605, EC 4.1.2.14). Catalysed by 2-dehydro-3-deoxyphosphogluconate aldolase / (4S)-4-hydroxy-2-oxoglutarate aldolase: AA042_16310.
D-Ribose 5-phosphate <=> 5-Phospho-alpha-D-ribose 1-diphosphate. ATP + D-Ribose 5-phosphate <=> AMP + 5-Phospho-alpha-D-ribose 1-diphosphate (R01049, EC 2.7.6.1). Catalysed by ribose-phosphate pyrophosphokinase: AA042_14455.
6-Phospho-D-gluconate => 6-Phospho-2-dehydro-D-gluconate. 6-Phospho-D-gluconate + NAD+ <=> 6-Phospho-2-dehydro-D-gluconate + NADH + H+ (R02032, EC 1.1.1.43). Catalysed by phosphogluconate 2-dehydrogenase: AA042_20165.
6-Phospho-D-gluconate => 6-Phospho-2-dehydro-D-gluconate. 6-Phospho-D-gluconate + NADP+ <=> 6-Phospho-2-dehydro-D-gluconate + NADPH + H+ (R02034, EC 1.1.1.43). Catalysed by phosphogluconate 2-dehydrogenase: AA042_20165.
D-Fructose 1,6-bisphosphate => D-Fructose 6-phosphate. D-Fructose 1,6-bisphosphate + H2O <=> D-Fructose 6-phosphate + Orthophosphate (R00762, EC 3.1.3.11). Catalysed by fructose-1,6-bisphosphatase I: AA042_11660.
alpha-D-Glucose 6-phosphate <=> beta-D-Fructose 6-phosphate (R02740, EC 5.3.1.9). Catalysed by glucose-6-phosphate isomerase: AA042_14075.
D-Gluconic acid => 6-Phospho-D-gluconate. ATP + D-Gluconic acid <=> ADP + 6-Phospho-D-gluconate (R01737, EC 2.7.1.12). Catalysed by gluconokinase: AA042_16390.
D-Gluconic acid <=> 2-Keto-D-gluconic acid. D-Gluconic acid + NADP+ <=> 2-Keto-D-gluconic acid + NADPH + H+ (R01739, EC 1.1.1.215). Catalysed by glyoxylate/hydroxypyruvate/2-ketogluconate reductase: AA042_15040.
2-Keto-D-gluconic acid => 6-Phospho-2-dehydro-D-gluconate. ATP + 2-Keto-D-gluconic acid <=> ADP + 6-Phospho-2-dehydro-D-gluconate (R02658, EC 2.7.1.13). Catalysed by dehydrogluconokinase: AA042_20175.
D-Gluconic acid => 2-Keto-D-gluconic acid. D-Gluconic acid + FAD <=> 2-Keto-D-gluconic acid + FADH2 (R01741, EC 1.1.99.3). Catalysed by gluconate 2-dehydrogenase alpha chain: AA042_09415; gluconate 2-dehydrogenase gamma chain: AA042_09410.
D-Ribose <=> D-Ribose 5-phosphate. ATP + D-Ribose <=> ADP + D-Ribose 5-phosphate (R01051, EC 2.7.1.15). Catalysed by ribokinase: AA042_01445.
alpha-D-Ribose 1-phosphate <=> D-Ribose 5-phosphate (R01057, EC 5.4.2.2). Catalysed by phosphoglucomutase: AA042_20940; phosphomannomutase / phosphoglucomutase: AA042_09825.
beta-D-Glucose <=> D-Glucono-1,5-lactone. beta-D-Glucose + NAD+ <=> D-Glucono-1,5-lactone + NADH + H+ (R01520, EC 1.1.1.47). Catalysed by glucose 1-dehydrogenase: AA042_19325.
beta-D-Glucose <=> D-Glucono-1,5-lactone. beta-D-Glucose + NADP+ <=> D-Glucono-1,5-lactone + NADPH + H+ (R01521, EC 1.1.1.47). Catalysed by glucose 1-dehydrogenase: AA042_19325.
2-Amino-2-deoxy-D-gluconate => 2-Dehydro-3-deoxy-D-gluconate. 2-Amino-2-deoxy-D-gluconate <=> 2-Dehydro-3-deoxy-D-gluconate + Ammonia (R01544, EC 4.3.1.9). Catalysed by glucosaminate ammonia-lyase: AA042_14850.
Deoxyribose <=> 2-Deoxy-D-ribose 5-phosphate. 2-Deoxy-D-ribose 5-phosphate + ADP <=> Deoxyribose + ATP (R02750, EC 2.7.1.15). Catalysed by ribokinase: AA042_01445.
D-Glucose => D-Glucono-1,5-lactone. D-Glucose + Ubiquinone <=> D-Glucono-1,5-lactone + Ubiquinol (R06620, EC 1.1.5.2). Catalysed by quinoprotein glucose dehydrogenase: AA042_08420, AA042_05075.

[Modules complete in this genome]
Pentose phosphate pathway (Pentose phosphate cycle) (M00004)
PRPP biosynthesis, ribose-5P => PRPP (M00005)
Pentose phosphate pathway, oxidative phase, glucose-6P => ribulose-5P (M00006)
Pentose phosphate pathway, non-oxidative phase, fructose-6P => ribose-5P (M00007)
